Nicotinate and nicotinamide metabolism in Aeromonas bestiarum
Subsystem of Aeromonas_bestiarum_S24_bc24__testmultiplegenomes_RAST_fbamodel_SEED_model (TheMEMOLab/SalmonMicrobialGenomeAtlas_SMGA), a genome-scale metabolic model of Aeromonas bestiarum. It holds 17 reactions and 22 genes.
The model file names no subsystems; reactions are grouped by the subsystem or pathway that their identifiers have in BiGG, VMH, KEGG or MetaCyc, so a group may be only a fragment of its pathway.

reaction | equation | compartment | EC | gene rule | PMID
NADPH:NAD+ oxidoreductase (B-specific) | NAD + NADPH -> NADH + NADP | cytosol_0 | 1.6.1.1, 1.6.1.2, 1.6.1.3 | Aeromonas_bestiarum_S24_bc24__testmultiplegenomes.RAST.CDS.869 or Aeromonas_bestiarum_S24_bc24__testmultiplegenomes.RAST.CDS.869 or Aeromonas_bestiarum_S24_bc24__testmultiplegenomes.RAST.CDS.870 | -
ATP:NAD+ 2'-phosphotransferase | ATP + NAD <-> NADP + ADP + H+ | cytosol_0 | 2.7.1.23 | Aeromonas_bestiarum_S24_bc24__testmultiplegenomes.RAST.CDS.2012 | -
NAD+ phosphohydrolase | H2O + NAD -> AMP + 2 H+ + Nicotinamide ribonucleotide | cytosol_0 | 3.6.1.22, 3.6.1.9 | Aeromonas_bestiarum_S24_bc24__testmultiplegenomes.RAST.CDS.4410 | -
Nicotinamide ribonucleotide phosphohydrolase | H2O + Nicotinamide ribonucleotide -> Phosphate + N-Ribosylnicotinamide | cytosol_0 | 3.1.3.5 | Aeromonas_bestiarum_S24_bc24__testmultiplegenomes.RAST.CDS.276 or (Aeromonas_bestiarum_S24_bc24__testmultiplegenomes.RAST.CDS.2616 or Aeromonas_bestiarum_S24_bc24__testmultiplegenomes.RAST.CDS.4173 or Aeromonas_bestiarum_S24_bc24__testmultiplegenomes.RAST.CDS.1835) or Aeromonas_bestiarum_S24_bc24__testmultiplegenomes.RAST.CDS.4360 | -
N-Ribosylnicotinamide:orthophosphate ribosyltransferase | Phosphate + N-Ribosylnicotinamide <-> H+ + Nicotinamide + Ribose 1-phosphate | cytosol_0 | 2.4.2.1 | (Aeromonas_bestiarum_S24_bc24__testmultiplegenomes.RAST.CDS.1293 or Aeromonas_bestiarum_S24_bc24__testmultiplegenomes.RAST.CDS.1983) or Aeromonas_bestiarum_S24_bc24__testmultiplegenomes.RAST.CDS.1830 | -
Nicotinamide amidohydrolase | H2O + Nicotinamide -> NH3 + Niacin | cytosol_0 | 3.5.1.19, 3.5.1.4 | Aeromonas_bestiarum_S24_bc24__testmultiplegenomes.RAST.CDS.767 | -
nicotinic acid mononucleotide pyrophosphorylase | H2O + ATP + PRPP + Niacin -> ADP + Phosphate + PPi + H+ + Nicotinate ribonucleotide | cytosol_0 | 2.4.2.11, 6.3.4.21 | Aeromonas_bestiarum_S24_bc24__testmultiplegenomes.RAST.CDS.766 | -
Nicotinate D-ribonucleotide phosphohydrolase | H2O + Nicotinate ribonucleotide -> Phosphate + Nicotinate D-ribonucleoside | cytosol_0 | 3.1.3.5 | Aeromonas_bestiarum_S24_bc24__testmultiplegenomes.RAST.CDS.4360 or (Aeromonas_bestiarum_S24_bc24__testmultiplegenomes.RAST.CDS.4173 or Aeromonas_bestiarum_S24_bc24__testmultiplegenomes.RAST.CDS.2616 or Aeromonas_bestiarum_S24_bc24__testmultiplegenomes.RAST.CDS.1835) or (Aeromonas_bestiarum_S24_bc24__testmultiplegenomes.RAST.CDS.4360 or Aeromonas_bestiarum_S24_bc24__testmultiplegenomes.RAST.CDS.2164 or Aeromonas_bestiarum_S24_bc24__testmultiplegenomes.RAST.CDS.681) | -
Nicotinate D-ribonucleoside:orthophosphate ribosyltransferase | Phosphate + Nicotinate D-ribonucleoside <-> H+ + Niacin + Ribose 1-phosphate | cytosol_0 | 2.4.2.1 | Aeromonas_bestiarum_S24_bc24__testmultiplegenomes.RAST.CDS.1983 or Aeromonas_bestiarum_S24_bc24__testmultiplegenomes.RAST.CDS.1293 | -
Nicotinate D ribonucleotide diphosphate phosphoribosyltransferase | PPi + Nicotinate ribonucleotide <-> PRPP + Niacin | cytosol_0 | 2.4.2.11 | Aeromonas_bestiarum_S24_bc24__testmultiplegenomes.RAST.CDS.766 | -
Nicotinate nucleotide pyrophosphate phosphoribosyltransferase carboxylating | H+ + PRPP + Quinolinate -> CO2 + PPi + Nicotinate ribonucleotide | cytosol_0 | 2.4.2.19 | Aeromonas_bestiarum_S24_bc24__testmultiplegenomes.RAST.CDS.1118 | -
Nicotinamide-D-ribonucleotide amidohydrolase | H2O + Nicotinamide ribonucleotide <-> NH3 + Nicotinate ribonucleotide | cytosol_0 | 3.5.1.42 | Aeromonas_bestiarum_S24_bc24__testmultiplegenomes.RAST.CDS.1264 | -
ATP:nicotinamide-nucleotide adenylyltransferase | ATP + Nicotinate ribonucleotide <-> PPi + Deamido-NAD | cytosol_0 | 2.7.7.1, 2.7.7.18 | Aeromonas_bestiarum_S24_bc24__testmultiplegenomes.RAST.CDS.1743 | -
deamido NAD plus ammonia ligase AMP forming | ATP + NH3 + Deamido-NAD -> NAD + PPi + AMP + 2 H+ | cytosol_0 | 6.3.1.5, 6.3.5.1 | Aeromonas_bestiarum_S24_bc24__testmultiplegenomes.RAST.CDS.4494 | -
ATP:nicotinamide-nucleotide adenylyltransferase | ATP + Nicotinamide ribonucleotide -> NAD + PPi | cytosol_0 | 2.7.7.1, 2.7.7.18 | Aeromonas_bestiarum_S24_bc24__testmultiplegenomes.RAST.CDS.1743 | -
L aspartate oxygen oxidoreductase | O2 + L-Aspartate -> H2O2 + H+ + Iminoaspartate | cytosol_0 | 1.4.3.16 | Aeromonas_bestiarum_S24_bc24__testmultiplegenomes.RAST.CDS.4394 | -
glycerone phosphate iminosuccinate alkyltransferase cyclizing | Glycerone-phosphate + Iminoaspartate -> 2 H2O + Phosphate + Quinolinate | cytosol_0 | 2.5.1.72 | Aeromonas_bestiarum_S24_bc24__testmultiplegenomes.RAST.CDS.1347 | -

Genes: Aeromonas_bestiarum_S24_bc24__testmultiplegenomes.RAST.CDS.869, Aeromonas_bestiarum_S24_bc24__testmultiplegenomes.RAST.CDS.870, Aeromonas_bestiarum_S24_bc24__testmultiplegenomes.RAST.CDS.2012, Aeromonas_bestiarum_S24_bc24__testmultiplegenomes.RAST.CDS.1347, Aeromonas_bestiarum_S24_bc24__testmultiplegenomes.RAST.CDS.4360, Aeromonas_bestiarum_S24_bc24__testmultiplegenomes.RAST.CDS.4173, Aeromonas_bestiarum_S24_bc24__testmultiplegenomes.RAST.CDS.2616, Aeromonas_bestiarum_S24_bc24__testmultiplegenomes.RAST.CDS.1835, Aeromonas_bestiarum_S24_bc24__testmultiplegenomes.RAST.CDS.2164, Aeromonas_bestiarum_S24_bc24__testmultiplegenomes.RAST.CDS.681, Aeromonas_bestiarum_S24_bc24__testmultiplegenomes.RAST.CDS.276, Aeromonas_bestiarum_S24_bc24__testmultiplegenomes.RAST.CDS.1264, Aeromonas_bestiarum_S24_bc24__testmultiplegenomes.RAST.CDS.1118, Aeromonas_bestiarum_S24_bc24__testmultiplegenomes.RAST.CDS.767, Aeromonas_bestiarum_S24_bc24__testmultiplegenomes.RAST.CDS.1743, Aeromonas_bestiarum_S24_bc24__testmultiplegenomes.RAST.CDS.1293, Aeromonas_bestiarum_S24_bc24__testmultiplegenomes.RAST.CDS.1983, Aeromonas_bestiarum_S24_bc24__testmultiplegenomes.RAST.CDS.1830, Aeromonas_bestiarum_S24_bc24__testmultiplegenomes.RAST.CDS.766, Aeromonas_bestiarum_S24_bc24__testmultiplegenomes.RAST.CDS.4410, Aeromonas_bestiarum_S24_bc24__testmultiplegenomes.RAST.CDS.4394, Aeromonas_bestiarum_S24_bc24__testmultiplegenomes.RAST.CDS.4494